# Cobalamin transport and metabolism - Poecilia mexicana (shortfin molly)
KEGG pathway pmei04980
Organism: Poecilia mexicana (shortfin molly) (Eukaryotes > Animals > Fishes > other Teleostei)
Genes are placed on KEGG's reference pathway by orthology. The organism may not use every step.
Class: Organismal Systems > Digestive system

## Interactions and regulation (reference wiring, genes placed by orthology)
  znf143b binds hcfc1a/hcfc1b.
  znf143b is linked to thap11 (relation type not given).
  hcfc1a/hcfc1b induces expression of mmachc.
  mmab activates Cob(II)alamin by binding.
  Cobamide coenzyme activates mmut.
  Cobamide coenzyme binds mmaa.
  mmaa binds mmut.
  tcn2 binds Cyanocobalamin/Methylcobalamin/Cobamide coenzyme.
  tcn2 dissociates from Cyanocobalamin/Methylcobalamin/Cobamide coenzyme.
  Hydroxocobalamin/Cyanocobalamin/Methylcobalamin activates mmachc by binding.
  Cob(II)alamin binds mmadhca.
  Cob(II)alamin activates mmadhca by binding.
  mmadhca changes state to Cob(II)alamin.
  [Methionine synthase]-cob(II)alamin activates mtrr by binding.

## Genes
  mtr (106909143): methionine synthase [K00548; EC 2.1.1.13]
  mtrr (106915713): methionine synthase reductase [K00597; EC 1.16.1.8]
  mmab (106918421): cob(I)yrinic acid a,c-diamide adenosyltransferase, mitochondrial isoform X1 [K00798; EC 2.5.1.17]
  mmut (106921070): methylmalonyl-CoA mutase, mitochondrial [K01847; EC 5.4.99.2]
  abcd4 (106919672): ATP-binding cassette sub-family D member 4 isoform X1 [K05678; EC 7.6.2.8]
  mmaa (106923755): GTPase [K07588; EC 3.6.5.-]
  prdx1 (106919016): peroxiredoxin-1 [K13279; EC 1.11.1.24]
  prdx2 (106931009): peroxiredoxin-2 [K13279; EC 1.11.1.24]
  lmbrd1 (106915507): LMBR1 domain-containing protein 1 [K14617]
  mmachc (106920743): methylmalonic aciduria and homocystinuria type C protein [K14618; EC 1.16.1.6, 2.5.1.151]
  tcn2 (106930393): transcobalamin-2 [K14619]
  hcfc1a (106905590): host cell factor 1 [K14966]
  hcfc1b (106910902): host cell factor 1-like isoform X1 [K14966]
  znf143b (106922923): zinc finger protein 143 isoform X1 [K20828]
  thap11 (106921984): THAP domain-containing protein 11 [K23211]
  mmadhca (106927494): cobalamin trafficking protein CblD [K26006]
